# Oxidative phosphorylation - Acidothermus cellulolyticus
KEGG pathway ace00190
Organism: Acidothermus cellulolyticus (Prokaryotes > Bacteria > Actinomycetota > Acidothermus)
Projected from a reference pathway through KEGG orthologs, so not all of it need apply to this organism.
Class: Metabolism > Energy metabolism

Reactions:
  Succinate + Quinone => Fumarate + Hydroquinone. Quinone + Succinate <=> Hydroquinone + Fumarate (R02164, EC 1.3.5.1). Catalysed by succinate dehydrogenase flavoprotein subunit: Acel_1865; succinate dehydrogenase iron-sulfur subunit: Acel_1864.
  Ubiquinone + NADH + H+ => Ubiquinol + NAD+. Ubiquinone + NADH + H+ + 4 H+ <=> Ubiquinol + NAD+ + 4 H+ (R11945, EC 7.1.1.2). Catalysed by NADH-quinone oxidoreductase subunit A: Acel_0267; NADH-quinone oxidoreductase subunit B: Acel_0268; NADH-quinone oxidoreductase subunit C: Acel_0269; NADH-quinone oxidoreductase subunit D: Acel_0270; NADH-quinone oxidoreductase subunit E: Acel_0271; NADH-quinone oxidoreductase subunit F: Acel_0272; NADH-quinone oxidoreductase subunit G: Acel_0273; NADH-quinone oxidoreductase subunit H: Acel_0274; NADH-quinone oxidoreductase subunit I: Acel_0275; NADH-quinone oxidoreductase subunit J: Acel_0276; NADH-quinone oxidoreductase subunit K: Acel_0277; NADH-quinone oxidoreductase subunit L: Acel_0278; NADH-quinone oxidoreductase subunit M: Acel_0279; NADH-quinone oxidoreductase subunit N: Acel_0280.

Other genes on the map:
  Acel_1902: FAD-dependent pyridine nucleotide-disulfide oxidoreductase [K03885; EC 1.6.5.9]
  Acel_0962: menaquinol-cytochrome c reductase iron-sulfur subunit precursor [K03890; EC 7.1.1.8]
  Acel_0961: menaquinol-cytochrome c reductase cytochrome b subunit precursor [K03891; EC 7.1.1.8]
  Acel_0963: menaquinol-cytochrome c reductase cytochrome c1 subunit precursor [K03889; EC 7.1.1.8]
  Acel_1128: protoheme IX farnesyltransferase [K02257; EC 2.5.1.141]
  Acel_0958: putative integral membrane protein [K27109; EC 7.1.1.9]
  Acel_0964: cytochrome c oxidase, subunit III [K02276; EC 7.1.1.9]
  Acel_0490: Cytochrome-c oxidase [K02274; EC 7.1.1.9]
  Acel_0957: Cytochrome-c oxidase [K02274; EC 7.1.1.9]
  Acel_0956: cytochrome c oxidase, subunit II [K02275; EC 7.1.1.9]
  Acel_1133: cytochrome oxidase assembly [K02259; EC 1.17.99.9]
  Acel_0600: cytochrome bd quinol oxidase subunit 1 apoprotein [K00425; EC 7.1.1.7]
  Acel_0599: cytochrome bd quinol oxidase subunit 2 apoprotein [K00426; EC 7.1.1.7]
  Acel_0651: ATP synthase F1 subcomplex alpha subunit [K02111; EC 7.1.2.2, 7.2.2.1]
  Acel_0653: ATP synthase F1 subcomplex beta subunit [K02112; EC 7.1.2.2, 7.2.2.1]
  Acel_0652: ATP synthase F1 subcomplex gamma subunit [K02115]
  Acel_0650: ATP synthase F1 subcomplex delta subunit [K02113]
  Acel_0654: ATP synthase F1, epsilon subunit [K02114]
  Acel_0647: ATP synthase F0 subcomplex A subunit [K02108]
  Acel_0649: ATP synthase F0 subcomplex B subunit [K02109]
  Acel_0648: ATP synthase F0 subcomplex C subunit [K02110]
  Acel_0199: Inorganic diphosphatase [K01507; EC 3.6.1.1]

Modules complete in this genome:
  NADH:quinone oxidoreductase, prokaryotes (M00144)
  Cytochrome bc1 complex respiratory unit (M00151)
  Cytochrome c oxidase, prokaryotes (M00155)
  F-type ATPase, prokaryotes and chloroplasts (M00157)
